CTP biosynthesis via salvage pathway in Patagioenas fasciata monilis

Class: Pyrimidine metabolism. Proteins placed by automatic annotation (unreviewed entries).

Sub-pathway: CTP from cytidine
Step 1 of 3: uridine/cytidine kinase (EC 2.7.1.48). Genes: UCK1 (AV530_001988, A0A1V4J679), AV530_009621 (A0A1V4JTG2), UCKL1 (AV530_017992, A0A1V4KKG1)
  uridine + ATP = UMP + ADP + H(+) [RHEA:16825]
  cytidine + ATP = CMP + ADP + H(+) [RHEA:24674]
Step 1 of 3: uridine/cytidine kinase (EC 2.7.1.48). Genes: UCK2 (AV530_007347, A0A1V4JXH4), UCKL1 (AV530_017992, A0A1V4KKF3)
  cytidine + ATP = CMP + ADP + H(+) [RHEA:24674]
  uridine + ATP = UMP + ADP + H(+) [RHEA:16825]
